Pyridoxine 5'-phosphate biosynthesis in Calditerrivibrio nitroreducens DSM 19672

Class: Cofactor biosynthesis. Proteins placed by automatic annotation (unreviewed entries).

Sub-pathway: pyridoxine 5'-phosphate from D-erythrose 4-phosphate
Step 5 of 5: pyridoxine 5'-phosphate synthase (EC 2.6.99.2). Genes: pdxJ (Calni_1440, E4TK72)
  3-amino-2-oxopropyl phosphate + 1-deoxy-D-xylulose 5-phosphate = pyridoxine 5'-phosphate + phosphate + 2 H2O + H(+) [RHEA:15265]
